A KEGG organism pathway
Organism: Abyssicoccus albus (Prokaryotes > Bacteria > Bacilli > Abyssicoccus)
Genes are placed on KEGG's reference pathway by orthology. The organism may not use every step.

Reaction sequence 1 (genes listed for only part of it):
(1) CO2 + D-Ribulose 1,5-bisphosphate => 3-Phospho-D-glycerate. Reaction R00024. No gene is listed for this step.
(2) 3-Phospho-D-glycerate => 3-Phospho-D-glyceroyl phosphate. ATP + 3-Phospho-D-glycerate <=> ADP + 3-Phospho-D-glyceroyl phosphate (R01512, EC 2.7.2.3). Catalysed by phosphoglycerate kinase: BVH56_07000.
(3) 3-Phospho-D-glyceroyl phosphate => D-Glyceraldehyde 3-phosphate. D-Glyceraldehyde 3-phosphate + Orthophosphate + NAD+ <=> 3-Phospho-D-glyceroyl phosphate + NADH + H+ (R01061, EC 1.2.1.12, 1.2.1.59). Catalysed by glyceraldehyde 3-phosphate dehydrogenase (phosphorylating): BVH56_07005; glyceraldehyde-3-phosphate dehydrogenase (NAD(P)+) (phosphorylating): BVH56_05820. Alternatively: D-Glyceraldehyde 3-phosphate + Orthophosphate + NADP+ <=> 3-Phospho-D-glyceroyl phosphate + NADPH + H+ (R01063, EC 1.2.1.59). Catalysed by glyceraldehyde-3-phosphate dehydrogenase (NAD(P)+) (phosphorylating): BVH56_05820.
(4) D-Glyceraldehyde 3-phosphate <=> Glycerone phosphate (R01015, EC 5.3.1.1). Catalysed by triosephosphate isomerase (TIM): BVH56_06995.
(5) D-Glyceraldehyde 3-phosphate + Glycerone phosphate => D-Fructose 1,6-bisphosphate. D-Fructose 1,6-bisphosphate <=> Glycerone phosphate + D-Glyceraldehyde 3-phosphate (R01068, EC 4.1.2.13). Catalysed by fructose-bisphosphate aldolase, class I: BVH56_01815.
(6) D-Fructose 1,6-bisphosphate => D-Fructose 6-phosphate. D-Fructose 1,6-bisphosphate + H2O <=> D-Fructose 6-phosphate + Orthophosphate (R00762, EC 3.1.3.11). Catalysed by fructose-1,6-bisphosphatase II: BVH56_01335.
(7) D-Fructose 6-phosphate + D-Glyceraldehyde 3-phosphate <=> D-Erythrose 4-phosphate + D-Xylulose 5-phosphate (R01067, EC 2.2.1.1). Catalysed by transketolase: BVH56_04640.
(8) D-Erythrose 4-phosphate + Glycerone phosphate => Sedoheptulose 1,7-bisphosphate. Sedoheptulose 1,7-bisphosphate <=> Glycerone phosphate + D-Erythrose 4-phosphate (R01829, EC 4.1.2.13). Catalysed by fructose-bisphosphate aldolase, class I: BVH56_01815.
(9) From the product of step 7: D-Erythrose 4-phosphate + D-Fructose 6-phosphate => Sedoheptulose 7-phosphate + D-Glyceraldehyde 3-phosphate. Sedoheptulose 7-phosphate + D-Glyceraldehyde 3-phosphate <=> D-Erythrose 4-phosphate + D-Fructose 6-phosphate (R08575, EC 2.2.1.2). Catalysed by transaldolase: BVH56_01325.
(10) From the product of step 8: Sedoheptulose 1,7-bisphosphate => Sedoheptulose 7-phosphate. Reaction R01845. No gene is listed for this step.
(11) Sedoheptulose 7-phosphate + D-Glyceraldehyde 3-phosphate <=> D-Ribose 5-phosphate + D-Xylulose 5-phosphate (R01641, EC 2.2.1.1). Catalysed by transketolase: BVH56_04640.
(12) D-Ribose 5-phosphate <=> D-Ribulose 5-phosphate (R01056, EC 5.3.1.6). Catalysed by ribose 5-phosphate isomerase B: BVH56_01375.
(13) From the product of step 11: D-Xylulose 5-phosphate => D-Ribulose 5-phosphate. D-Ribulose 5-phosphate <=> D-Xylulose 5-phosphate (R01529, EC 5.1.3.1). Catalysed by ribulose-phosphate 3-epimerase: BVH56_05135.
(14) D-Ribulose 5-phosphate => D-Ribulose 1,5-bisphosphate. Reaction R01523. No gene is listed for this step.

Further reactions:
  Oxaloacetate => Phosphoenolpyruvate. ATP + Oxaloacetate <=> ADP + Phosphoenolpyruvate + CO2 (R00341, EC 4.1.1.49). Catalysed by phosphoenolpyruvate carboxykinase (ATP): BVH56_06190.

The pathway described above: Carbon fixation in photosynthetic organisms - Abyssicoccus albus
KEGG pathway sbac00710
Class: Metabolism > Energy metabolism
